Organism: Pyrodictium delaneyi. Proteins placed by automatic annotation (unreviewed entries).

Sub-pathway: L-tryptophan from chorismate
Step 1 of 5: anthranilate synthase (EC 4.1.3.27). Genes: Pdsh_00965 (A0A211YS77)
  chorismate + L-glutamine = anthranilate + pyruvate + L-glutamate + H(+) [RHEA:21732]
Step 2 of 5: anthranilate phosphoribosyltransferase (EC 2.4.2.18). Genes: trpD (Pdsh_00955, A0A211YQX3)
  N-(5-phospho-beta-D-ribosyl)anthranilate + diphosphate = 5-phospho-alpha-D-ribose 1-diphosphate + anthranilate [RHEA:11768]
Step 3 of 5: phosphoribosylanthranilate isomerase (EC 5.3.1.24). Genes: trpF (Pdsh_00960, A0A211YQX5)
  N-(5-phospho-beta-D-ribosyl)anthranilate = 1-(2-carboxyphenylamino)-1-deoxy-D-ribulose 5-phosphate [RHEA:21540]
Step 4 of 5: indole-3-glycerol-phosphate synthase (EC 4.1.1.48). Genes: Pdsh_00975 (A0A211YQU9)
  1-(2-carboxyphenylamino)-1-deoxy-D-ribulose 5-phosphate + H(+) = (1S,2R)-1-C-(indol-3-yl)glycerol 3-phosphate + CO2 + H2O [RHEA:23476]
Step 5 of 5: tryptophan synthase (EC 4.2.1.20). Genes: trpB (Pdsh_08975, A0A0P0N1S8), Pdsh_00945 (A0A0P0N380), trpB (Pdsh_00950, A0A0P0N3M3)
  (1S,2R)-1-C-(indol-3-yl)glycerol 3-phosphate + L-serine = D-glyceraldehyde 3-phosphate + L-tryptophan + H2O [RHEA:10532]

Pathway: L-tryptophan biosynthesis (amino-acid biosynthesis) in Pyrodictium delaneyi.
